Autophagy - other in Komagataella pastoris (genes given as their S. cerevisiae orthologs)
Subsystem of ecModel (Yeast-Species-GEMs, ec_Komagataella_pastoris_GEM), a genome-scale metabolic model of Komagataella pastoris (genes given as their S. cerevisiae orthologs). It holds 8 reactions and 2 genes.

- 1-phosphatidyl-1D-myo-inositol (1-16:0, 2-16:1) [vacuolar membrane] + ATP [vacuolar membrane] + 1.7361 prot_P22219 [cytoplasm] + 1.7361 prot_P22543 [cytoplasm] → H+ [vacuolar membrane] + ADP [vacuolar membrane] + 1-phosphatidyl-1D-myo-inositol 3-phosphate (1-16:0, 2-16:1) [vacuolar membrane]. phosphatidylinositol 3-kinase (1-16:0, 2-16:1), vacuolar membrane (No1), encoded by VPS15 and VPS34.
- ATP [vacuolar membrane] + 1-phosphatidyl-1D-myo-inositol (1-16:1, 2-16:1) [vacuolar membrane] + 1.7361 prot_P22219 [cytoplasm] + 1.7361 prot_P22543 [cytoplasm] → H+ [vacuolar membrane] + ADP [vacuolar membrane] + 1-phosphatidyl-1D-myo-inositol 3-phosphate (1-16:1, 2-16:1) [vacuolar membrane]. phosphatidylinositol 3-kinase (1-16:1, 2-16:1), vacuolar membrane (No1), encoded by VPS15 and VPS34.
- ATP [vacuolar membrane] + 1-phosphatidyl-1D-myo-inositol (1-18:0, 2-16:1) [vacuolar membrane] + 1.7361 prot_P22219 [cytoplasm] + 1.7361 prot_P22543 [cytoplasm] → H+ [vacuolar membrane] + ADP [vacuolar membrane] + 1-phosphatidyl-1D-myo-inositol 3-phosphate (1-18:0, 2-16:1) [vacuolar membrane]. phosphatidylinositol 3-kinase (1-18:0, 2-16:1), vacuolar membrane (No1), encoded by VPS15 and VPS34.
- ATP [vacuolar membrane] + 1-phosphatidyl-1D-myo-inositol (1-18:1, 2-16:1) [vacuolar membrane] + 1.7361 prot_P22219 [cytoplasm] + 1.7361 prot_P22543 [cytoplasm] → H+ [vacuolar membrane] + ADP [vacuolar membrane] + 1-phosphatidyl-1D-myo-inositol 3-phosphate (1-18:1, 2-16:1) [vacuolar membrane]. phosphatidylinositol 3-kinase (1-18:1, 2-16:1), vacuolar membrane (No1), encoded by VPS15 and VPS34.
- ATP [vacuolar membrane] + 1-phosphatidyl-1D-myo-inositol (1-16:0, 2-18:1) [vacuolar membrane] + 1.7361 prot_P22219 [cytoplasm] + 1.7361 prot_P22543 [cytoplasm] → H+ [vacuolar membrane] + ADP [vacuolar membrane] + 1-phosphatidyl-1D-myo-inositol 3-phosphate (1-16:0, 2-18:1) [vacuolar membrane]. phosphatidylinositol 3-kinase (1-16:0, 2-18:1), vacuolar membrane (No1), encoded by VPS15 and VPS34.
- ATP [vacuolar membrane] + 1-phosphatidyl-1D-myo-inositol (1-16:1, 2-18:1) [vacuolar membrane] + 1.7361 prot_P22219 [cytoplasm] + 1.7361 prot_P22543 [cytoplasm] → H+ [vacuolar membrane] + ADP [vacuolar membrane] + 1-phosphatidyl-1D-myo-inositol 3-phosphate (1-16:1, 2-18:1) [vacuolar membrane]. phosphatidylinositol 3-kinase (1-16:1, 2-18:1), vacuolar membrane (No1), encoded by VPS15 and VPS34.
- ATP [vacuolar membrane] + 1-phosphatidyl-1D-myo-inositol (1-18:0, 2-18:1) [vacuolar membrane] + 1.7361 prot_P22219 [cytoplasm] + 1.7361 prot_P22543 [cytoplasm] → H+ [vacuolar membrane] + ADP [vacuolar membrane] + 1-phosphatidyl-1D-myo-inositol 3-phosphate (1-18:0, 2-18:1) [vacuolar membrane]. phosphatidylinositol 3-kinase (1-18:0, 2-18:1), vacuolar membrane (No1), encoded by VPS15 and VPS34.
- ATP [vacuolar membrane] + 1-phosphatidyl-1D-myo-inositol (1-18:1, 2-18:1) [vacuolar membrane] + 1.7361 prot_P22219 [cytoplasm] + 1.7361 prot_P22543 [cytoplasm] → H+ [vacuolar membrane] + ADP [vacuolar membrane] + 1-phosphatidyl-1D-myo-inositol 3-phosphate (1-18:1, 2-18:1) [vacuolar membrane]. phosphatidylinositol 3-kinase (1-18:1, 2-18:1), vacuolar membrane (No1), encoded by VPS15 and VPS34.